One subsystem of Gut microbiome atlas model msp_0776, a genome-scale metabolic model of unclassified Clostridiales Family XIII. Incertae Sedis (metagenomic species pangenome msp_0776): 10 reactions.
The model file names no subsystems; reactions are grouped by the subsystem or pathway that their identifiers have in BiGG, VMH, KEGG or MetaCyc, so a group may be only a fragment of its pathway.

- ATP + Toxopyrimidine => ADP + 4-Amino-5-phosphomethyl-2-methylpyrimidine in the cytosol. ATP:4-amino-5-hydroxymethyl-2-methylpyrimidine 5-phosphotransferase (EC 2.7.1.49), no gene assigned.
- ATP + 4-Amino-5-phosphomethyl-2-methylpyrimidine <=> ADP + 4-Amino-2-methyl-5-diphosphomethylpyrimidine in the cytosol. ATP:4-amino-2-methyl-5-phosphomethylpyrimidine phosphotransferase (EC 2.7.4.7), no gene assigned.
- H+ + 4-Methyl-5--2-phosphoethyl-thiazole + 4-Amino-2-methyl-5-diphosphomethylpyrimidine <=> PPi + Thiamine phosphate in the cytosol. 2-Methyl-4-amino-5-hydroxymethylpyrimidine-diphosphate:4-methyl-5- (EC 2.5.1.3), no gene assigned.
- H2O + Thiamine phosphate => Phosphate + H+ + Thiamin in the cytosol. thiamin phosphatase, extracellular (EC 3.1.3.-, 3.1.3.2), no gene assigned.
- ATP + Thiamin => AMP + TPP in the cytosol. ATP:thiamin pyrophosphotransferase (EC 2.7.6.2), no gene assigned.
- H2O + TPP => Phosphate + H+ + Thiamine phosphate in the cytosol. Thiamin diphosphate phosphohydrolase (EC 3.6.1.15), no gene assigned.
- ATP + TPP <=> ADP + Thiamin triphosphate in the cytosol. ATP:thiamin pyrophosphotransferase (EC 2.7.4.15, 2.7.6.2), no gene assigned.
- ATP + 4-Methyl-5--2-hydroxyethyl-thiazole => ADP + 4-Methyl-5--2-phosphoethyl-thiazole in the cytosol. ATP:4-methyl-5-(2-hydroxyethyl)-thiazole 2-phosphotransferase (EC 2.7.1.50), no gene assigned.
- Pyruvate + H+ + Glyceraldehyde3-phosphate => CO2 + 1-deoxy-D-xylulose5-phosphate in the cytosol. 1-Deoxy-D-xylulose-5-phosphate pyruvate-lyase (carboxylating) (EC 2.2.1.7), no gene assigned.
- L-Cysteine + C15811 <=> L-Alanine + C15812 in the cytosol. L-cysteine:[ThiI] sulfurtransferase (EC 2.8.1.7), no gene assigned.

Subsystem: Thiamine metabolism